Threonine biosynthesis in Xylella fastidiosa 9a5c

Genome GCF_000006725.1 (Gammaproteobacteria); 2 of 3 orthologous groups present.

- ThrB, Homoserine kinase (COG0083; EC 2.7.1.39): XF_RS09680 (WP_010894672.1, 322 aa)
  L-homoserine + ATP = O-phospho-L-homoserine + ADP + H(+)
- ThrC, Threonine synthase (COG0498; EC 4.2.3.1): XF_RS09675 (WP_010894671.1, 430 aa)
  O-phospho-L-homoserine + H2O = L-threonine + phosphate
Not found in this genome: SrkA (COG2334)
